# Novobiocin biosynthesis - Croceicoccus marinus
KEGG pathway cman00401
Organism: Croceicoccus marinus (Prokaryotes > Bacteria > Alphaproteobacteria > Croceicoccus)
Projected from a reference pathway through KEGG orthologs, so not all of it need apply to this organism.
Class: Metabolism > Biosynthesis of other secondary metabolites

## Reactions
  L-Tyrosine <=> 3-(4-Hydroxyphenyl)pyruvate. L-Tyrosine + 2-Oxoglutarate <=> 3-(4-Hydroxyphenyl)pyruvate + L-Glutamate (R00734, EC 2.6.1.1, 2.6.1.57, 2.6.1.9). Catalysed by aspartate aminotransferase: A9D14_12010; histidinol-phosphate aminotransferase: A9D14_02025, A9D14_11205; aromatic-amino-acid transaminase: A9D14_03270.
  Prephenate => 3-(4-Hydroxyphenyl)pyruvate. Prephenate + NAD+ <=> 3-(4-Hydroxyphenyl)pyruvate + CO2 + NADH + H+ (R01728, EC 1.3.1.12). Catalysed by cyclohexadieny/prephenate dehydrogenase: A9D14_11210.
